A KEGG organism pathway
Organism: Brucella anthropi OAB (Prokaryotes > Bacteria > Alphaproteobacteria > Brucella)
The steps and any description are KEGG's general ones. This genome's genes are matched to them by orthology.

Reaction sequence 1
1. L-Glutamate => N-Acetyl-L-glutamate. Acetyl-CoA + L-Glutamate <=> CoA + N-Acetyl-L-glutamate (R00259, EC 2.3.1.1). Catalysed by glutamate N-acetyltransferase / amino-acid N-acetyltransferase: argJ (DR92_566).
2. N-Acetyl-L-glutamate => N-Acetyl-L-glutamate 5-phosphate. ATP + N-Acetyl-L-glutamate <=> ADP + N-Acetyl-L-glutamate 5-phosphate (R02649, EC 2.7.2.8). Catalysed by acetylglutamate kinase: argB (DR92_923).
3. N-Acetyl-L-glutamate 5-phosphate => N-Acetyl-L-glutamate 5-semialdehyde. N-Acetyl-L-glutamate 5-semialdehyde + Orthophosphate + NADP+ <=> N-Acetyl-L-glutamate 5-phosphate + NADPH + H+ (R03443, EC 1.2.1.38). Catalysed by N-acetyl-gamma-glutamyl-phosphate reductase: argC (DR92_1953).
4. N-Acetyl-L-glutamate 5-semialdehyde => N-Acetylornithine. N-Acetylornithine + 2-Oxoglutarate <=> N-Acetyl-L-glutamate 5-semialdehyde + L-Glutamate (R02283, EC 2.6.1.11). Catalysed by acetylornithine/N-succinyldiaminopimelate aminotransferase: argD (DR92_2547).
5. N-Acetylornithine <=> L-Ornithine. N-Acetylornithine + L-Glutamate <=> L-Ornithine + N-Acetyl-L-glutamate (R02282, EC 2.3.1.35). Catalysed by glutamate N-acetyltransferase / amino-acid N-acetyltransferase: argJ.

Reaction sequence 2
1. Carbamoyl phosphate + L-Ornithine => L-Citrulline. Carbamoyl phosphate + L-Ornithine <=> Orthophosphate + L-Citrulline (R01398, EC 2.1.3.3). Catalysed by ornithine carbamoyltransferase: argF (DR92_4659), argF (DR92_2546).
2. L-Citrulline + L-Aspartate => N-(L-Arginino)succinate. ATP + L-Citrulline + L-Aspartate <=> AMP + Diphosphate + N-(L-Arginino)succinate (R01954, EC 6.3.4.5). Catalysed by argininosuccinate synthase: argG (DR92_161).
3. N-(L-Arginino)succinate => L-Arginine + Fumarate. N-(L-Arginino)succinate <=> Fumarate + L-Arginine (R01086, EC 4.3.2.1). Catalysed by argininosuccinate lyase: argH (DR92_1935), argH (DR92_541).

Reaction sequence 3 (genes listed for only part of it)
1. Ammonia => L-Glutamine. ATP + L-Glutamate + Ammonia <=> ADP + Orthophosphate + L-Glutamine (R00253, EC 6.3.1.2). Catalysed by glutamine synthetase: glnA (DR92_1580), glnII (DR92_4097), DR92_4321, DR92_4380.
2. L-Glutamine => Carbamoyl phosphate. 2 ATP + L-Glutamine + HCO3- + H2O <=> 2 ADP + Orthophosphate + L-Glutamate + Carbamoyl phosphate (R00575, EC 6.3.5.5). Catalysed by carbamoyl-phosphate synthase large subunit: carB (DR92_1163); carbamoyl-phosphate synthase small subunit: carA (DR92_1167).
3. Carbamoyl phosphate => L-Citrulline. Reaction R01398 (argF), as in step 1 of reaction sequence 2.
4. L-Citrulline => N-(L-Arginino)succinate. Reaction R01954 (argG), as in step 2 of reaction sequence 2.
5. N-(L-Arginino)succinate => L-Arginine. Reaction R01086 (argH), as in step 3 of reaction sequence 2.
6. L-Arginine => CO2 + Ammonia. Reaction R13308. No gene is listed for this step.

Further reactions
* L-Arginine => L-Ornithine + Urea. L-Arginine + H2O <=> L-Ornithine + Urea (R00551, EC 3.5.3.1). Catalysed by arginase: rocF (DR92_1037).
* L-Glutamate <=> Ammonia. L-Glutamate + NAD+ + H2O <=> 2-Oxoglutarate + Ammonia + NADH + H+ (R00243, EC 1.4.1.2). Catalysed by glutamate dehydrogenase: DR92_634.
* Ammonia <=> Carbamoyl phosphate. ATP + Ammonia + HCO3- <=> ADP + Carbamoyl phosphate + H2O (R00150, EC 2.7.2.2). Catalysed by carbamate kinase: arcC (DR92_4658).
* L-Glutamate <=> Ammonia. L-Glutamate + NADP+ + H2O <=> 2-Oxoglutarate + Ammonia + NADPH + H+ (R00248, EC 1.4.1.4). Catalysed by glutamate dehydrogenase (NADP+): gdhA (DR92_7).
* L-Arginine <=> L-Citrulline. L-Arginine + H2O <=> L-Citrulline + Ammonia (R00552, EC 3.5.3.6). Catalysed by arginine deiminase: arcA (DR92_4660).
* L-Glutamine => Ammonia. L-Glutamine + H2O <=> L-Glutamate + Ammonia (R00256, EC 3.5.1.2, 6.3.5.5). Catalysed by carbamoyl-phosphate synthase large subunit: carB; carbamoyl-phosphate synthase small subunit: carA; phosphoribosylformylglycinamidine synthase subunit PurQ / glutaminase: purQ (DR92_1844).
* Urea => Ammonia + HCO3-. Urea + 2 H2O <=> HCO3- + 2 Ammonia (R13420, EC 3.5.1.5). Catalysed by urease subunit alpha: ureC (DR92_1905), ureC (DR92_2605); urease subunit beta: ureB (DR92_1906), ureB1 (DR92_2607); urease subunit gamma: ureA (DR92_1907), ureA1 (DR92_2609).
* 2-Oxoglutarate => L-Glutamate. L-Aspartate + 2-Oxoglutarate <=> Oxaloacetate + L-Glutamate (R00355, EC 2.6.1.1). Catalysed by aspartate aminotransferase: DR92_1156, DR92_4230.

Compounds on the reference map, across all species
CO2; Ammonia; L-Glutamate; 2-Oxoglutarate; L-Aspartate; L-Arginine; L-Glutamine; L-Ornithine; Urea; Fumarate; Carbamoyl phosphate; L-Citrulline; N-Acetylornithine; N-Acetyl-L-glutamate; Urea-1-carboxylate; N-Acetyl-L-glutamate 5-semialdehyde; N-(L-Arginino)succinate; N-Acetyl-L-glutamate 5-phosphate; N-Acetyl-L-citrulline; LysW-L-glutamate; LysW-L-glutamyl 5-phosphate; LysW-L-glutamate 5-semialdehyde; LysW-L-ornithine

The pathway described above: Arginine biosynthesis - Brucella anthropi OAB
KEGG pathway oah00220
Class: Metabolism > Amino acid metabolism

Modules complete in this genome
* Ornithine biosynthesis, glutamate => ornithine (M00028)
* Arginine biosynthesis, ornithine => arginine (M00844)

Related pathways
* Citrate cycle (TCA cycle); Pyrimidine metabolism; Alanine, aspartate and glutamate metabolism; Arginine and proline metabolism; D-Amino acid metabolism; Nitrogen metabolism
